Hexose metabolism in Spirosoma foliorum

Class: Carbohydrate metabolism. Proteins placed by automatic annotation (unreviewed entries).

Member: aldose 1-epimerase (EC 5.1.3.3). Genes: H3H32_04985 (A0A7G5GZL4)
  alpha-D-glucose = beta-D-glucose [RHEA:10264]
